Thermogenesis - Trachypithecus francoisi (Francois's langur)
KEGG pathway tfn04714
Organism: Trachypithecus francoisi (Francois's langur) (Eukaryotes > Animals > Mammals > Primates)
The steps and any description are KEGG's general ones. This genome's genes are matched to them by orthology.
Class: Organismal Systems > Environmental adaptation

Interactions and regulation (reference wiring, genes placed by orthology):
* Key: -> activation, -| inhibition, => induced expression, =| repressed expression, --- binding, -+- dissociation, ..> indirect effect, -/- lost interaction, ... state change.
* Triiodothyronine -| PRKAA1 group (PRKAA1, PRKAA2, PRKAB2, PRKAB1, PRKAG2, PRKAG1, PRKAG3) (indirect effect)
* PRKAA1 group -| L-Noradrenaline (indirect effect)
* L-Noradrenaline -> ADRB3
* ADRB3 -> 117068997 [GNAS]/117069000 [GNAS]
* 117068997 [GNAS]/117069000 [GNAS] -> ADCY1 group (ADCY1, ADCY2, ADCY3, ADCY4, ADCY5, ADCY6, ADCY7, ADCY8, ADCY9, ADCY10, 117087180 [ADCY10])
* ADCY1 group -> 3',5'-Cyclic AMP
* 3',5'-Cyclic AMP -> PRKACA/PRKACB/PRKACG
* PRKACA/PRKACB/PRKACG -> PLIN1; LIPE; CREB1 group (CREB1, CREB3L2, CREB3L3, CREB3L1, CREB3, CREB5); KDM3A/KDM3B; MAP3K5 (phosphorylation)
* MAP3K5 -> MAP2K3 (phosphorylation)
* MAP2K3 -> MAPK13 group (MAPK13, MAPK14, MAPK12, MAPK11) (phosphorylation)
* MAPK13 group -> PPARGC1A; ATF2 (phosphorylation)
* PPARGC1A => UCP1
* ATF2 => PPARGC1A; FGF21; ZNF516; UCP1
* ZNF516 --- KDM1A
* KDM3A/KDM3B --- SMARCA4 group (SMARCA4, SMARCA2, SMARCB1, SMARCC1, SMARCC2, SMARCD2, SMARCD3, SMARCD1, SMARCE1, ACTG1, ACTB, ACTL6A, ACTL6B, ARID1A, ARID1B, DPF1, 117081956 [ACTB_G1], 117083152 [ACTB_G1], 117094375 [ACTB_G1]); PPARG
* KDM3A/KDM3B => UCP1
* SMARCA4 group --- PPARG
* CREB1 group => ZNF516; UCP1
* PLIN1 ..> LIPE
* Anandamide -> CNR1
* CNR1 -| ADCY1 group
* 2-Arachidonoylglycerol -> CNR1
* 117074583 [PRDM16] --- ZNF516; KDM1A
* Nicotine -| PRKAA1 group (indirect effect)
* Estradiol-17beta -| PRKAA1 group (indirect effect)
* GCG -| PRKAA1 group (indirect effect)
* BMP8A/117092811 [BMP8]/117092813 [BMP8] -| PRKAA1 group (indirect effect)
* Fatty acid -> UCP1
* FGF21 -> FGFR1
* FGFR1 -> FRS2
* FRS2 -> GRB2
* GRB2 -> SOS1/SOS2
* SOS1/SOS2 -> HRAS/NRAS
* HRAS/NRAS -> RPS6KA3 group (RPS6KA3, RPS6KA1, RPS6KA6, RPS6KA2) (indirect effect)
* RPS6KA3 group -| TSC1/TSC2 (phosphorylation)
* TSC1/TSC2 -| RHEB
* RHEB -> RPTOR; MTOR; MLST8
* MTOR --- MLST8
* MTOR -> RPS6KB1/RPS6KB2 (phosphorylation)
* RPS6KB1/RPS6KB2 -> RPS6 group (RPS6, 117063728 [RP-S6e], 117065200 [RP-S6e], 117082680 [RP-S6e], 117084893 [RP-S6e], 117092123 [RP-S6e], 117096550 [RP-S6e]) (phosphorylation)
* RPS6 group => UCP1; FGF21
* RPTOR --- MTOR
* KLB --- FGFR1
* 3',5'-Cyclic GMP -> PRKG1/PRKG2
* PRKG1/PRKG2 -> PLIN1; LIPE; MAPK13 group (phosphorylation)
* AKT1S1 -| RPTOR; MTOR

Genes:
* 117064660: LOW QUALITY PROTEIN: succinate dehydrogenase [ubiquinone] flavoprotein subunit, mitochondrial-like [K00234; EC 1.3.5.1]
* SDHA (117064675): LOW QUALITY PROTEIN: succinate dehydrogenase [ubiquinone] flavoprotein subunit, mitochondrial [K00234; EC 1.3.5.1]
* 117064676: LOW QUALITY PROTEIN: succinate dehydrogenase [ubiquinone] flavoprotein subunit, mitochondrial-like [K00234; EC 1.3.5.1]
* 117062944: succinate dehydrogenase [ubiquinone] iron-sulfur subunit, mitochondrial-like [K00235; EC 1.3.5.1]
* SDHB (117093237): succinate dehydrogenase [ubiquinone] iron-sulfur subunit, mitochondrial isoform X1 [K00235; EC 1.3.5.1]
* SDHC (117074342): succinate dehydrogenase cytochrome b560 subunit, mitochondrial isoform X1 [K00236]
* 117074969: succinate dehydrogenase (ubiquinone) cytochrome b560 subunit [K00236]
* 117092766: succinate dehydrogenase (ubiquinone) cytochrome b560 subunit [K00236]
* SDHD (117073294): succinate dehydrogenase [ubiquinone] cytochrome b small subunit, mitochondrial isoform X1 [K00237]
* 117092025: cytochrome b-c1 complex subunit Rieske, mitochondrial-like [K00411; EC 7.1.1.8]
* 117092255: cytochrome b-c1 complex subunit Rieske, mitochondrial [K00411; EC 7.1.1.8]
* CYTB (18985084): cytochrome b [K00412]
* 117079304: ubiquinol-cytochrome c reductase cytochrome c1 subunit [K00413]
* 117080933: ubiquinol-cytochrome c reductase core subunit 1 [K00414]
* 117087515: ubiquinol-cytochrome c reductase core subunit 2 [K00415]
* 117092657: ubiquinol-cytochrome c reductase subunit 6 [K00416]
* 117079397: ubiquinol-cytochrome c reductase subunit 7 [K00417]
* 117095688: ubiquinol-cytochrome c reductase subunit 7 [K00417]
* 117065879: ubiquinol-cytochrome c reductase subunit 8 [K00418]
* 117096163: ubiquinol-cytochrome c reductase subunit 9 [K00419]
* 117075323: ubiquinol-cytochrome c reductase subunit 10 [K00420]
* MGLL (117083350): monoglyceride lipase isoform X1 [K01054; EC 3.1.1.23]
* ACSL6 (117065903): long-chain-fatty-acid--CoA ligase 6 isoform X1 [K01897; EC 6.2.1.3]
* ACSL5 (117066913): long-chain-fatty-acid--CoA ligase 5 [K01897; EC 6.2.1.3]
* ACSL4 (117077693): long-chain-fatty-acid--CoA ligase 4 [K01897; EC 6.2.1.3]
* ACSL1 (117086200): long-chain-fatty-acid--CoA ligase 1 isoform X1 [K01897; EC 6.2.1.3]
* ACSL3 (117094460): long-chain-fatty-acid--CoA ligase 3 [K01897; EC 6.2.1.3]
* ATP8 (18985076): ATP synthase F0 subunit 8 [K02125]
* 117075856: LOW QUALITY PROTEIN: ATP synthase subunit a-like [K02126]
* 117075878: ATP synthase subunit a-like [K02126]
* ATP6 (18985077): ATP synthase F0 subunit 6 [K02126]
* 117070400: F-type H+-transporting ATPase subunit b [K02127]
* 117074996: F-type H+-transporting ATPase subunit b [K02127]
* ATP5PB (117076037): ATP synthase F(0) complex subunit B1, mitochondrial isoform X1 [K02127]
* 117062157: F-type H+-transporting ATPase subunit c [K02128]
* ATP5MC1 (117067177): ATP synthase F(0) complex subunit C1, mitochondrial [K02128]
* 117075702: F-type H+-transporting ATPase subunit c [K02128]
* 117082240: F-type H+-transporting ATPase subunit c [K02128]
* ATP5MC2 (117090028): ATP synthase F(0) complex subunit C2, mitochondrial isoform X1 [K02128]
* ATP5MC3 (117094831): ATP synthase F(0) complex subunit C3, mitochondrial [K02128]
* 117099787: F-type H+-transporting ATPase subunit c [K02128]
* ATP5ME (117085008): ATP synthase subunit e, mitochondrial [K02129]
* 117067418: F-type H+-transporting ATPase subunit f [K02130]
* ATP5MF (117072022): ATP synthase subunit f, mitochondrial isoform X1 [K02130]
* 117074328: F-type H+-transporting ATPase subunit f [K02130]
* 117078912: F-type H+-transporting ATPase subunit f [K02130]
* 117084086: F-type H+-transporting ATPase subunit f [K02130]
* 117096656: F-type H+-transporting ATPase subunit f [K02130]
* ATP5PF (117095627): ATP synthase-coupling factor 6, mitochondrial [K02131]
* ATP5F1A (117063944): ATP synthase subunit alpha, mitochondrial [K02132]
* ATP5F1B (117089918): ATP synthase subunit beta, mitochondrial [K02133; EC 7.1.2.2]
* ATP5F1D (117076305): ATP synthase subunit delta, mitochondrial [K02134]
* ATP5F1E (117069010): ATP synthase subunit epsilon, mitochondrial [K02135]
* 117071177: F-type H+-transporting ATPase subunit gamma [K02136]
* ATP5F1C (117082510): ATP synthase subunit gamma, mitochondrial isoform X1 [K02136]
* 117087884: F-type H+-transporting ATPase subunit O [K02137]
* 117095055: F-type H+-transporting ATPase subunit O [K02137]
* ATP5PO (117095725): ATP synthase subunit O, mitochondrial [K02137]
* ATP5PD (117066659): ATP synthase subunit d, mitochondrial [K02138]
* 117085388: F-type H+-transporting ATPase subunit d [K02138]
* 117065689: F-type H+-transporting ATPase subunit g [K02140]
* 117077600: F-type H+-transporting ATPase subunit g [K02140]
* ATP5MG (117081219): ATP synthase subunit g, mitochondrial [K02140]
* 117091877: F-type H+-transporting ATPase subunit g [K02140]
* ATP5MGL (117096376): LOW QUALITY PROTEIN: putative ATP synthase subunit g 2, mitochondrial [K02140]
* COX1 (18985074): cytochrome c oxidase subunit I [K02256; EC 7.1.1.9]
* 117067668: protoheme IX farnesyltransferase, mitochondrial isoform X1 [K02257; EC 2.5.1.141]
* 117067253: cytochrome c oxidase assembly protein COX11, mitochondrial isoform X1 [K02258]
* COX15 (117068653): cytochrome c oxidase assembly protein COX15 homolog isoform X1 [K02259; EC 1.17.99.9]
* 117083463: cytochrome c oxidase copper chaperone [K02260]
* COX2 (18985075): cytochrome c oxidase subunit II [K02261]
* COX3 (18985078): cytochrome c oxidase subunit III [K02262]
* 117068615: cytochrome c oxidase subunit 4 [K02263]
* 117073003: cytochrome c oxidase subunit 4 [K02263]
* 117088155: cytochrome c oxidase subunit 4 [K02263]
* 117070355: cytochrome c oxidase subunit 5a [K02264]
* 117085400: cytochrome c oxidase subunit 5b [K02265]
* 117096477: cytochrome c oxidase subunit 5b [K02265]
* 117099609: cytochrome c oxidase subunit 5b [K02265]
* 117081344: cytochrome c oxidase subunit 6a [K02266]
* 117087707: cytochrome c oxidase subunit 6a [K02266]
* 117089300: cytochrome c oxidase subunit 6a [K02266]
* 117067730: cytochrome c oxidase subunit 6b [K02267]
* 117091738: cytochrome c oxidase subunit 6b [K02267]
* 117092366: cytochrome c oxidase subunit 6b [K02267]
* 117078869: cytochrome c oxidase subunit 6c [K02268]
* COX7A2L (117062413): cytochrome c oxidase subunit 7a [K02270]
* 117078078: cytochrome c oxidase subunit 7a [K02270]
* 117087463: cytochrome c oxidase subunit 7a [K02270]
* 117095749: cytochrome c oxidase subunit 7a [K02270]
* 117076746: cytochrome c oxidase subunit 7b [K02271]
* 117078522: cytochrome c oxidase subunit 7b [K02271]
* 117085655: cytochrome c oxidase subunit 7b [K02271]
* 117064943: cytochrome c oxidase subunit 7c [K02272]
* 117065132: cytochrome c oxidase subunit 7c [K02272]
* 117067104: cytochrome c oxidase subunit 7c [K02272]
* 117068693: cytochrome c oxidase subunit 7c [K02272]
* 117070928: cytochrome c oxidase subunit 7c [K02272]
* 117071608: cytochrome c oxidase subunit 7c [K02272]
* 117072476: cytochrome c oxidase subunit 7c [K02272]
* 117077366: cytochrome c oxidase subunit 7c [K02272]
* 117077892: cytochrome c oxidase subunit 7c [K02272]
* 117077947: cytochrome c oxidase subunit 7c [K02272]
* 117080679: cytochrome c oxidase subunit 7c [K02272]
* 117084864: cytochrome c oxidase subunit 7c [K02272]
* 117088659: cytochrome c oxidase subunit 7c [K02272]
* 117093179: cytochrome c oxidase subunit 7c [K02272]
* 117093839: cytochrome c oxidase subunit 7c [K02272]
* 117095431: cytochrome c oxidase subunit 7c [K02272]
* 117071500: cytochrome c oxidase subunit 8 [K02273]
* 117081060: cytochrome c oxidase subunit 8 [K02273]
* 117081585: cytochrome c oxidase subunit 8 [K02273]
* HRAS (117081688): GTPase HRas isoform X1 [K02833]
* 117063728: small subunit ribosomal protein S6e [K02991]
* 117065200: small subunit ribosomal protein S6e [K02991]
* 117082680: small subunit ribosomal protein S6e [K02991]
* 117084893: small subunit ribosomal protein S6e [K02991]
* 117092123: small subunit ribosomal protein S6e [K02991]
* 117096550: small subunit ribosomal protein S6e [K02991]
* RPS6 (117098620): 40S ribosomal protein S6 [K02991]
* SOS1 (117062427): son of sevenless homolog 1 isoform X1 [K03099]
* SOS2 (117069667): LOW QUALITY PROTEIN: son of sevenless homolog 2 [K03099]
* ND1 (18985085): NADH dehydrogenase subunit 1 [K03878; EC 7.1.1.2]
* ND2 (18985073): NADH dehydrogenase subunit 2 [K03879; EC 7.1.1.2]
* ND3 (18985079): NADH dehydrogenase subunit 3 [K03880; EC 7.1.1.2]
* ND4 (18985081): NADH dehydrogenase subunit 4 [K03881; EC 7.1.1.2]
* ND4L (18985080): NADH dehydrogenase subunit 4L [K03882; EC 7.1.1.2]
* ND5 (18985082): NADH dehydrogenase subunit 5 [K03883; EC 7.1.1.2]
* ND6 (18985083): NADH dehydrogenase subunit 6 [K03884; EC 7.1.1.2]
* NDUFS1 (117094614): NADH-ubiquinone oxidoreductase 75 kDa subunit, mitochondrial isoform X1 [K03934; EC 7.1.1.2]
* NDUFS2 (117076373): NADH dehydrogenase [ubiquinone] iron-sulfur protein 2, mitochondrial isoform X1 [K03935; EC 7.1.1.2]
* NDUFS3 (117080186): NADH dehydrogenase [ubiquinone] iron-sulfur protein 3, mitochondrial isoform X1 [K03936; EC 7.1.1.2]
* NDUFS4 (117065109): NADH dehydrogenase [ubiquinone] iron-sulfur protein 4, mitochondrial isoform X1 [K03937]
* 117065203: NADH dehydrogenase (ubiquinone) Fe-S protein 5 [K03938]
* 117075209: NADH dehydrogenase (ubiquinone) Fe-S protein 5 [K03938]
* NDUFS5 (117092829): NADH dehydrogenase [ubiquinone] iron-sulfur protein 5 isoform X1 [K03938]
* NDUFS6 (117064716): NADH dehydrogenase [ubiquinone] iron-sulfur protein 6, mitochondrial [K03939]
* NDUFS7 (117076663): NADH dehydrogenase [ubiquinone] iron-sulfur protein 7, mitochondrial isoform X1 [K03940; EC 7.1.1.2]
* NDUFS8 (117080942): NADH dehydrogenase [ubiquinone] iron-sulfur protein 8, mitochondrial isoform X1 [K03941; EC 7.1.1.2]
* NDUFV1 (117081005): NADH dehydrogenase [ubiquinone] flavoprotein 1, mitochondrial [K03942; EC 7.1.1.2]
* NDUFV2 (117064141): NADH dehydrogenase [ubiquinone] flavoprotein 2, mitochondrial isoform X1 [K03943; EC 7.1.1.2]
* NDUFV3 (117095835): NADH dehydrogenase [ubiquinone] flavoprotein 3, mitochondrial isoform X1 [K03944]
* NDUFA1 (117077312): NADH dehydrogenase [ubiquinone] 1 alpha subcomplex subunit 1 [K03945]
* 117089611: NADH dehydrogenase (ubiquinone) 1 alpha subcomplex subunit 1 [K03945]
* NDUFA2 (117065757): NADH dehydrogenase [ubiquinone] 1 alpha subcomplex subunit 2 [K03946]
* 117096655: NADH dehydrogenase (ubiquinone) 1 alpha subcomplex subunit 2 [K03946]
* 117063629: NADH dehydrogenase (ubiquinone) 1 alpha subcomplex subunit 3 [K03947]
* 117087695: NADH dehydrogenase (ubiquinone) 1 alpha subcomplex subunit 3 [K03947]
* NDUFA3 (117093658): NADH dehydrogenase [ubiquinone] 1 alpha subcomplex subunit 3 isoform X1 [K03947]
* COXFA4 (117072332): cytochrome c oxidase subunit NDUFA4 [K03948]
* 117077670: NADH dehydrogenase (ubiquinone) 1 alpha subcomplex subunit 4 [K03948]
* 117082326: NADH dehydrogenase (ubiquinone) 1 alpha subcomplex subunit 4 [K03948]
* COXFA4L2 (117089896): NADH dehydrogenase [ubiquinone] 1 alpha subcomplex subunit 4-like 2 [K03948]
* 117092233: NADH dehydrogenase (ubiquinone) 1 alpha subcomplex subunit 4 [K03948]
* 117095320: NADH dehydrogenase (ubiquinone) 1 alpha subcomplex subunit 4 [K03948]
* NDUFA5 (117072292): NADH dehydrogenase [ubiquinone] 1 alpha subcomplex subunit 5 [K03949]
* 117076830: NADH dehydrogenase (ubiquinone) 1 alpha subcomplex subunit 5 [K03949]
* 117084391: NADH dehydrogenase (ubiquinone) 1 alpha subcomplex subunit 5 [K03949]
* 117097361: NADH dehydrogenase (ubiquinone) 1 alpha subcomplex subunit 5 [K03949]
* NDUFA6 (117096387): NADH dehydrogenase [ubiquinone] 1 alpha subcomplex subunit 6 [K03950]
* NDUFA7 (117076742): NADH dehydrogenase [ubiquinone] 1 alpha subcomplex subunit 7 [K03951]
* NDUFA8 (117098726): NADH dehydrogenase [ubiquinone] 1 alpha subcomplex subunit 8 isoform X1 [K03952]
* NDUFA9 (117090671): NADH dehydrogenase [ubiquinone] 1 alpha subcomplex subunit 9, mitochondrial [K03953]
* NDUFA10 (117094305): NADH dehydrogenase [ubiquinone] 1 alpha subcomplex subunit 10, mitochondrial isoform X1 [K03954]
* NDUFAB1 (117087492): acyl carrier protein, mitochondrial [K03955]
* 117093644: NADH dehydrogenase (ubiquinone) 1 alpha/beta subcomplex 1, acyl-carrier protein [K03955]
* 117075517: NADH dehydrogenase (ubiquinone) 1 alpha subcomplex subunit 11 [K03956]
* 117075518: NADH dehydrogenase (ubiquinone) 1 alpha subcomplex subunit 11 [K03956]
* NDUFA11 (117075723): NADH dehydrogenase [ubiquinone] 1 alpha subcomplex subunit 11 isoform X1 [K03956]
* 117063948: NADH dehydrogenase (ubiquinone) 1 beta subcomplex subunit 1 [K03957]
* NDUFB1 (117071524): NADH dehydrogenase [ubiquinone] 1 beta subcomplex subunit 1 [K03957]
* NDUFB2 (117072298): NADH dehydrogenase [ubiquinone] 1 beta subcomplex subunit 2, mitochondrial [K03958]
* 117071184: NADH dehydrogenase (ubiquinone) 1 beta subcomplex subunit 3 [K03959]
* 117079196: NADH dehydrogenase (ubiquinone) 1 beta subcomplex subunit 3 [K03959]
* NDUFB3 (117095227): NADH dehydrogenase [ubiquinone] 1 beta subcomplex subunit 3 [K03959]
* 117068009: NADH dehydrogenase (ubiquinone) 1 beta subcomplex subunit 4 [K03960]
* 117071291: NADH dehydrogenase (ubiquinone) 1 beta subcomplex subunit 4 [K03960]
* NDUFB4 (117083450): NADH dehydrogenase [ubiquinone] 1 beta subcomplex subunit 4 [K03960]
* 117084440: NADH dehydrogenase (ubiquinone) 1 beta subcomplex subunit 4 [K03960]
* NDUFB5 (117083769): NADH dehydrogenase [ubiquinone] 1 beta subcomplex subunit 5, mitochondrial isoform X1 [K03961]
* NDUFB6 (117098709): NADH dehydrogenase [ubiquinone] 1 beta subcomplex subunit 6 isoform X1 [K03962]
* 117069703: NADH dehydrogenase (ubiquinone) 1 beta subcomplex subunit 7 [K03963]
* NDUFB7 (117076186): NADH dehydrogenase [ubiquinone] 1 beta subcomplex subunit 7 [K03963]
* NDUFB8 (117068386): NADH dehydrogenase [ubiquinone] 1 beta subcomplex subunit 8, mitochondrial [K03964]
* 117069794: NADH dehydrogenase (ubiquinone) 1 beta subcomplex subunit 8 [K03964]
* NDUFB9 (117079542): NADH dehydrogenase [ubiquinone] 1 beta subcomplex subunit 9 [K03965]
* NDUFB10 (117097828): NADH dehydrogenase [ubiquinone] 1 beta subcomplex subunit 10 [K03966]
* NDUFC1 (117085925): NADH dehydrogenase [ubiquinone] 1 subunit C1, mitochondrial [K03967]
* NDUFC2 (117079974): NADH dehydrogenase [ubiquinone] 1 subunit C2 [K03968]
* ADRB3 (117094774): LOW QUALITY PROTEIN: beta-3 adrenergic receptor [K04143]
* CNR1 (117097066): cannabinoid receptor 1 [K04277]
* PRKACA (117074523): cAMP-dependent protein kinase catalytic subunit alpha isoform X1 [K04345; EC 2.7.11.11]
* PRKACB (117092158): cAMP-dependent protein kinase catalytic subunit beta isoform X1 [K04345; EC 2.7.11.11]
* PRKACG (117098498): cAMP-dependent protein kinase catalytic subunit gamma [K04345; EC 2.7.11.11]
* FGFR1 (117094867): fibroblast growth factor receptor 1 isoform X1 [K04362; EC 2.7.10.1]
* GRB2 (117066678): growth factor receptor-bound protein 2 [K04364]
* RPS6KA3 (117077848): LOW QUALITY PROTEIN: ribosomal protein S6 kinase alpha-3 [K04373; EC 2.7.11.1]
* RPS6KA1 (117093058): ribosomal protein S6 kinase alpha-1 isoform X1 [K04373; EC 2.7.11.1]
* RPS6KA6 (117096275): LOW QUALITY PROTEIN: ribosomal protein S6 kinase alpha-6 [K04373; EC 2.7.11.1]
* RPS6KA2 (117096887): ribosomal protein S6 kinase alpha-2 isoform X1 [K04373; EC 2.7.11.1]
* MAP3K5 (117097478): mitogen-activated protein kinase kinase kinase 5 isoform X1 [K04426; EC 2.7.11.25]
* MAP2K3 (117089741): dual specificity mitogen-activated protein kinase kinase 3 isoform X1 [K04432; EC 2.7.12.2]
* MAPK13 (117087120): mitogen-activated protein kinase 13 isoform X1 [K04441; EC 2.7.11.24]
* MAPK14 (117087121): mitogen-activated protein kinase 14 isoform X1 [K04441; EC 2.7.11.24]
* MAPK12 (117096273): mitogen-activated protein kinase 12 isoform X1 [K04441; EC 2.7.11.24]
* MAPK11 (117096276): mitogen-activated protein kinase 11 [K04441; EC 2.7.11.24]
* ATF2 (117094833): cyclic AMP-dependent transcription factor ATF-2 isoform X1 [K04450]
* 117068997: neuroendocrine secretory protein 55 [K04632]
* 117069000: guanine nucleotide-binding protein G(s) subunit alpha isoform X1 [K04632]
* RPS6KB1 (117067326): ribosomal protein S6 kinase beta-1 isoform X1 [K04688; EC 2.7.11.1]
* RPS6KB2 (117080241): ribosomal protein S6 kinase beta-2 isoform X1 [K04688; EC 2.7.11.1]
* GCG (117094944): glucagon [K05259]
* ACTG1 (117066827): actin, cytoplasmic 2 [K05692]
* ACTB (117072721): actin, cytoplasmic 1 [K05692]
* 117081956: actin, cytoplasmic 1-like [K05692]
* 117083152: actin [K05692]
* 117094375: LOW QUALITY PROTEIN: actin-like [K05692]
* CREB1 (117094598): cyclic AMP-responsive element-binding protein 1 isoform X1 [K05870]
* LIPE (117075239): hormone-sensitive lipase isoform X1 [K07188; EC 3.1.1.79]
* PRKAA1 (117065053): 5'-AMP-activated protein kinase catalytic subunit alpha-1 isoform X1 [K07198; EC 2.7.11.31]
* PRKAA2 (117091972): 5'-AMP-activated protein kinase catalytic subunit alpha-2 [K07198; EC 2.7.11.31]
* PRKAB2 (117075492): 5'-AMP-activated protein kinase subunit beta-2 isoform X1 [K07199]
* PRKAB1 (117089314): 5'-AMP-activated protein kinase subunit beta-1 isoform X1 [K07199]
* PRKAG2 (117073087): 5'-AMP-activated protein kinase subunit gamma-2 isoform X1 [K07200]
* PRKAG1 (117090183): 5'-AMP-activated protein kinase subunit gamma-1 isoform X1 [K07200]
* PRKAG3 (117094511): 5'-AMP-activated protein kinase subunit gamma-3 isoform X1 [K07200]
* PPARGC1A (117085214): peroxisome proliferator-activated receptor gamma coactivator 1-alpha isoform X1 [K07202]
* MTOR (117093322): serine/threonine-protein kinase mTOR isoform X1 [K07203; EC 2.7.11.1]
* RPTOR (117066804): regulatory-associated protein of mTOR isoform X1 [K07204]
* TSC1 (117073735): hamartin isoform X1 [K07206]
* TSC2 (117097810): tuberin isoform X1 [K07207]
* RHEB (117073572): GTP-binding protein Rheb [K07208]
* PRKG1 (117085919): cGMP-dependent protein kinase 1 isoform X1 [K07376; EC 2.7.11.12]
* NRAS (117074634): GTPase NRas [K07828]
* ADCY1 (117073333): adenylate cyclase type 1 isoform X1 [K08041; EC 4.6.1.1]
* ADCY2 (117064735): adenylate cyclase type 2 isoform X1 [K08042; EC 4.6.1.1]
* ADCY3 (117062665): adenylate cyclase type 3 isoform X1 [K08043; EC 4.6.1.1]
* ADCY4 (117069900): adenylate cyclase type 4 isoform X1 [K08044; EC 4.6.1.1]
* ADCY5 (117083400): adenylate cyclase type 5 [K08045; EC 4.6.1.1]
* ADCY6 (117090196): adenylate cyclase type 6 [K08046; EC 4.6.1.1]
* ADCY7 (117087765): adenylate cyclase type 7 isoform X1 [K08047; EC 4.6.1.1]
* ADCY8 (117079299): LOW QUALITY PROTEIN: adenylate cyclase type 8 [K08048; EC 4.6.1.1]
* ADCY9 (117097725): adenylate cyclase type 9 isoform X1 [K08049; EC 4.6.1.1]
* MLST8 (117097801): target of rapamycin complex subunit LST8 [K08266]
* PPARG (117083265): peroxisome proliferator-activated receptor gamma isoform X1 [K08530]
* CPT1A (117081475): carnitine O-palmitoyltransferase 1, liver isoform [K08765; EC 2.3.1.21]
* CPT2 (117092570): carnitine O-palmitoyltransferase 2, mitochondrial [K08766; EC 2.3.1.21]
* PLIN1 (117070227): perilipin-1 [K08768]
* UCP1 (117084810): mitochondrial brown fat uncoupling protein 1 [K08769]
* NDUFAF3 (117081178): NADH dehydrogenase [ubiquinone] 1 alpha subcomplex assembly factor 3 isoform X1 [K09008]
* CREB5 (117072944): cyclic AMP-responsive element-binding protein 5 isoform X1 [K09047]
* CREB3L2 (117073578): cyclic AMP-responsive element-binding protein 3-like protein 2 [K09048]
* CREB3L3 (117075642): cyclic AMP-responsive element-binding protein 3-like protein 3 isoform X1 [K09048]
* CREB3L1 (117079895): cyclic AMP-responsive element-binding protein 3-like protein 1 [K09048]
* CREB3 (117099006): cyclic AMP-responsive element-binding protein 3 [K09048]
* ADCY10 (117075144): adenylate cyclase type 10 isoform X1 [K11265; EC 4.6.1.1]
* 117087180: adenylate cyclase type 10-like [K11265; EC 4.6.1.1]
* ACTL6A (117083767): actin-like protein 6A isoform X1 [K11340]
* NDUFB11 (117078337): NADH dehydrogenase [ubiquinone] 1 beta subcomplex subunit 11, mitochondrial [K11351]
* 117086072: NADH dehydrogenase (ubiquinone) 1 beta subcomplex subunit 11 [K11351]
* NDUFA12 (117089604): NADH dehydrogenase [ubiquinone] 1 alpha subcomplex subunit 12 isoform X1 [K11352]
* NDUFA13 (117076644): NADH dehydrogenase [ubiquinone] 1 alpha subcomplex subunit 13 isoform X1 [K11353]
* SIRT6 (117074905): NAD-dependent protein deacetylase sirtuin-6 isoform X1 [K11416; EC 2.3.1.286]
* KDM1A (117093150): lysine-specific histone demethylase 1A isoform X1 [K11450; EC 1.14.99.66]
* SMARCA4 (117076060): transcription activator BRG1 isoform X1 [K11647; EC 5.6.2.-]
* SMARCA2 (117098519): probable global transcription activator SNF2L2 isoform X1 [K11647; EC 5.6.2.-]
* SMARCB1 (117096557): SWI/SNF-related matrix-associated actin-dependent regulator of chromatin subfamily B member 1 isoform X1 [K11648]
* SMARCC1 (117080512): SWI/SNF complex subunit SMARCC1 isoform X1 [K11649]
* SMARCC2 (117089945): SWI/SNF complex subunit SMARCC2 isoform X1 [K11649]
* SMARCD2 (117067433): SWI/SNF-related matrix-associated actin-dependent regulator of chromatin subfamily D member 2 isoform X1 [K11650]
* SMARCD3 (117073618): SWI/SNF-related matrix-associated actin-dependent regulator of chromatin subfamily D member 3 isoform X1 [K11650]
* SMARCD1 (117090143): SWI/SNF-related matrix-associated actin-dependent regulator of chromatin subfamily D member 1 isoform X1 [K11650]
* SMARCE1 (117067057): SWI/SNF-related matrix-associated actin-dependent regulator of chromatin subfamily E member 1 isoform X1 [K11651]
* ACTL6B (117072285): actin-like protein 6B isoform X1 [K11652]
* ARID1A (117093056): AT-rich interactive domain-containing protein 1A isoform X1 [K11653]
* ARID1B (117097243): AT-rich interactive domain-containing protein 1B isoform X1 [K11653]
* NPPA (117093308): natriuretic peptides A [K12334]
* NPPB (117093307): natriuretic peptides B [K12335]
* FRS2 (117089762): fibroblast growth factor receptor substrate 2 [K12461]
* SLC25A20 (117081028): mitochondrial carnitine/acylcarnitine carrier protein isoform X1 [K15109]
* KDM3A (117062158): lysine-specific demethylase 3A isoform X1 [K15601; EC 1.14.11.65]
* KDM3B (117065804): lysine-specific demethylase 3B [K15601; EC 1.14.11.65]
* AKT1S1 (117091606): proline-rich AKT1 substrate 1 isoform X1 [K16184]
* 117092811: bone morphogenetic protein 8B-like [K16622]
* 117092813: bone morphogenetic protein 8A-like [K16622]
* BMP8A (117092822): bone morphogenetic protein 8A [K16622]
* PNPLA2 (117079862): patatin-like phospholipase domain-containing protein 2 [K16816; EC 3.1.1.3]
* 117085509: cytochrome c oxidase assembly protein COX18, mitochondrial isoform X1 [K17797]
* NDUFAF1 (117070830): complex I intermediate-associated protein 30, mitochondrial isoform X1 [K18159]
* NDUFAF2 (117065168): NADH dehydrogenase [ubiquinone] 1 alpha subcomplex assembly factor 2 isoform X1 [K18160]
* NDUFAF4 (117097111): NADH dehydrogenase [ubiquinone] 1 alpha subcomplex assembly factor 4 [K18161]
* NDUFAF5 (117068441): arginine-hydroxylase NDUFAF5, mitochondrial isoform X1 [K18162; EC 2.1.1.-]
* NDUFAF6 (117079030): NADH dehydrogenase (ubiquinone) complex I, assembly factor 6 isoform X1 [K18163]
* NDUFAF7 (117062465): protein arginine methyltransferase NDUFAF7, mitochondrial isoform X1 [K18164]
* 117073277: cytochrome c oxidase assembly factor 1 homolog isoform X1 [K18173]
* 117066940: cytochrome c oxidase assembly factor 3 homolog, mitochondrial [K18175]
* 117098884: LOW QUALITY PROTEIN: cytochrome c oxidase assembly factor 3 homolog, mitochondrial-like [K18175]
* 117081530: cytochrome c oxidase assembly factor 4 homolog, mitochondrial [K18177]
* 117099622: cytochrome c oxidase assembly factor 5 [K18178]
* 117076771: cytochrome c oxidase assembly factor 6 homolog isoform X1 [K18179]
* 117092579: cytochrome c oxidase assembly factor 7 isoform X1 [K18180]
* 117090140: cytochrome c oxidase assembly protein COX14 [K18181]
* 117069397: cytochrome c oxidase assembly protein COX16 homolog, mitochondrial [K18182]
* 117073495: cytochrome c oxidase assembly protein COX19 [K18183]
* 117074902: cytochrome c oxidase assembly protein COX20, mitochondrial isoform X1 [K18184]
* PRKG2 (117085403): cGMP-dependent protein kinase 2 [K19477; EC 2.7.11.12]
* CPT1B (117096247): carnitine O-palmitoyltransferase 1, muscle isoform [K19523; EC 2.3.1.21]
* CPT1C (117091589): carnitine O-palmitoyltransferase 1, brain isoform isoform X1 [K19524; EC 2.3.1.21]
* DPF1 (117092459): zinc finger protein neuro-d4/cer-d4 [K22198]
* KLB (117085286): beta-klotho [K22404]
* 117074583: histone-lysine N-methyltransferase PRDM16 [K22410; EC 2.1.1.367]
* ZNF516 (117062464): zinc finger protein 516 [K22411]
* FGF21 (117093783): fibroblast growth factor 21 [K22429]
* NDUFAF8 (117066816): NADH dehydrogenase [ubiquinone] 1 alpha subcomplex assembly factor 8 isoform X1 [K24726]
